phaeogem Pelvetia canaliculata: L-methionine biosynthesis II (plants)
Organism: Pelvetia canaliculata
5 reactions and 20 genes.

1. 5-methyltetrahydropteroyltri-L-glutamate:L-homocysteine S-methyltransferase
   5-methyltetrahydropteroyl tri-L-glutamate + L-homocysteine -> tetrahydropteroyl tri-L-glutamate + L-methionine  (cytosol)
   Genes: (P_canaliculata_contig18445_9309_1) or (P_canaliculata_contig18445_9309_1 and P_canaliculata_contig239_11516_1) or (P_canaliculata_contig18262_9242_1)

2. ATP:L-homoserine O-phosphotransferase
   L-homoserine + ATP -> O-phospho-L-homoserine + ADP + H+  (cytosol)
   Genes: (P_canaliculata_contig207_10342_1 and P_canaliculata_contig4193_16194_1 and P_canaliculata_contig207_10336_1) or (P_canaliculata_contig11965_2533_1) or (P_canaliculata_contig31557_13905_1) or (P_canaliculata_contig31557_13905_1 and P_canaliculata_contig207_10342_1 and P_canaliculata_contig4193_16194_1 and P_canaliculata_contig207_10336_1) or (P_canaliculata_contig19790_9920_1 and P_canaliculata_contig49997_17666_1) or (P_canaliculata_contig106485_867_1)

3. CYSPH-RXN
   L-cysteine + O-phospho-L-homoserine -> L-cystathionine + phosphate  (cytosol)
   Genes: (P_canaliculata_contig97616_23861_1 and P_canaliculata_contig36106_14973_1) or (P_canaliculata_contig53_18169_1) or (P_canaliculata_contig430_16418_1) or (P_canaliculata_contig1_41_1)

4. RXN-15124
   2-aminoprop-2-enoate -> 2-iminopropanoate  (cytosol)

5. RXN-15127
   2-iminopropanoate + H2O -> pyruvate + ammonium  (cytosol)
   Genes: (P_canaliculata_contig46897_17159_1 and P_canaliculata_contig10221_352_1) or (P_canaliculata_contig134353_4412_1) or (P_canaliculata_contig10190_279_1)

Genes: P_canaliculata_contig97616_23861_1, P_canaliculata_contig36106_14973_1, P_canaliculata_contig53_18169_1, P_canaliculata_contig430_16418_1, P_canaliculata_contig1_41_1, P_canaliculata_contig18445_9309_1, P_canaliculata_contig239_11516_1, P_canaliculata_contig18262_9242_1, P_canaliculata_contig207_10342_1, P_canaliculata_contig4193_16194_1, P_canaliculata_contig207_10336_1, P_canaliculata_contig11965_2533_1, P_canaliculata_contig31557_13905_1, P_canaliculata_contig19790_9920_1, P_canaliculata_contig49997_17666_1, P_canaliculata_contig106485_867_1, P_canaliculata_contig46897_17159_1, P_canaliculata_contig10221_352_1, P_canaliculata_contig134353_4412_1, P_canaliculata_contig10190_279_1